L-lysine biosynthesis via DAP pathway in Stappia sediminis

Class: Amino-acid biosynthesis. Proteins placed by automatic annotation (unreviewed entries).

Sub-pathway: (S)-tetrahydrodipicolinate from L-aspartate
Step 1 of 4: aspartate kinase (EC 2.7.2.4). Genes: GR183_09750 (A0A7X3S7W5)
  L-aspartate + ATP = 4-phospho-L-aspartate + ADP [RHEA:23776]
Step 2 of 4: aspartate-semialdehyde dehydrogenase (EC 1.2.1.11). Genes: asd (GR183_09325, A0A7X3LU18)
  L-aspartate 4-semialdehyde + phosphate + NADP(+) = 4-phospho-L-aspartate + NADPH + H(+) [RHEA:24284]
Step 3 of 4: 4-hydroxy-tetrahydrodipicolinate synthase (EC 4.3.3.7). Genes: dapA (GR183_20340, A0A7X3LY14)
  L-aspartate 4-semialdehyde + pyruvate = (2S,4S)-4-hydroxy-2,3,4,5-tetrahydrodipicolinate + H2O + H(+) [RHEA:34171]
Step 4 of 4: 4-hydroxy-tetrahydrodipicolinate reductase (EC 1.17.1.8). Genes: dapB (GR183_18070, A0A7X3S9I9)
  (S)-2,3,4,5-tetrahydrodipicolinate + NAD(+) + H2O = (2S,4S)-4-hydroxy-2,3,4,5-tetrahydrodipicolinate + NADH + H(+) [RHEA:35323]
  (S)-2,3,4,5-tetrahydrodipicolinate + NADP(+) + H2O = (2S,4S)-4-hydroxy-2,3,4,5-tetrahydrodipicolinate + NADPH + H(+) [RHEA:35331]

Sub-pathway: LL-2,6-diaminopimelate from (S)-tetrahydrodipicolinate (succinylase route)
Step 1 of 3: 2,3,4,5-tetrahydropyridine-2,6-dicarboxylate N-succinyltransferase (EC 2.3.1.117). Genes: dapD (GR183_15870, A0A7X3S913)
  (S)-2,3,4,5-tetrahydrodipicolinate + succinyl-CoA + H2O = (S)-2-succinylamino-6-oxoheptanedioate + CoA [RHEA:17325]
Step 3 of 3: succinyl-diaminopimelate desuccinylase (EC 3.5.1.18). Genes: dapE (GR183_15890, A0A7X3LWL1)
  N-succinyl-(2S,6S)-2,6-diaminopimelate + H2O = (2S,6S)-2,6-diaminopimelate + succinate [RHEA:22608]

Sub-pathway: DL-2,6-diaminopimelate from LL-2,6-diaminopimelate
Step 1 of 1: diaminopimelate epimerase (EC 5.1.1.7). Genes: dapF (GR183_09450, A0A7X3S7U7)
  (2S,6S)-2,6-diaminopimelate = meso-2,6-diaminopimelate [RHEA:15393]

Sub-pathway: L-lysine from DL-2,6-diaminopimelate
Step 1 of 1: diaminopimelate decarboxylase (EC 4.1.1.20). Genes: lysA (GR183_08040, A0A7X3LTP8)
  meso-2,6-diaminopimelate + H(+) = L-lysine + CO2 [RHEA:15101]
